Pathway: Nicotinate and nicotinamide metabolism - Tenacibaculum mesophilum
KEGG pathway tmp00760
Organism: Tenacibaculum mesophilum (Prokaryotes > Bacteria > Bacteroidota > Tenacibaculum)
The steps and any description are KEGG's general ones. This genome's genes are matched to them by orthology.
Only part of this genome's gene assignments is listed here.
Class: Metabolism > Metabolism of cofactors and vitamins

[NAD biosynthesis, aspartate => quinolinate => NAD (module M00115, partly present)]
1. L-Aspartate => Iminoaspartate. Reaction R00481 or R07410 or R07407.
2. Iminoaspartate => Quinolinate. Reaction R04292.
3. Quinolinate => Nicotinate D-ribonucleotide. Nicotinate D-ribonucleotide + Diphosphate + CO2 <=> Quinolinate + 5-Phospho-alpha-D-ribose 1-diphosphate (R03348, EC 2.4.2.19). Catalysed by nicotinate-nucleotide pyrophosphorylase (carboxylating): nadC (F9Y86_03260).
4. Nicotinate D-ribonucleotide <=> Deamino-NAD+. ATP + Nicotinate D-ribonucleotide <=> Diphosphate + Deamino-NAD+ (R03005, EC 2.7.7.18). Catalysed by nicotinate-nucleotide adenylyltransferase: F9Y86_09245.
5. Deamino-NAD+ => NAD+. ATP + Deamino-NAD+ + Ammonia <=> AMP + Diphosphate + NAD+ (R00189, EC 6.3.1.5). Catalysed by NAD+ synthase: nadE (F9Y86_10420).

[Further reactions]
Nicotinate D-ribonucleotide => Nicotinate D-ribonucleoside. Nicotinate D-ribonucleotide + H2O <=> Nicotinate D-ribonucleoside + Orthophosphate (R03346, EC 3.1.3.5). Catalysed by 5'/3'-nucleotidase: surE (F9Y86_04940).
Nicotinate D-ribonucleoside <=> Nicotinate. Nicotinate D-ribonucleoside + Orthophosphate <=> Nicotinate + alpha-D-Ribose 1-phosphate + H+ (R02295, EC 2.4.2.1). Catalysed by purine-nucleoside phosphorylase: F9Y86_06770; purine-nucleoside phosphorylase: deoD (F9Y86_03860).
Nicotinamide D-ribonucleotide <=> NAD+. ATP + Nicotinamide D-ribonucleotide <=> Diphosphate + NAD+ (R00137, EC 2.7.7.18). Catalysed by nicotinate-nucleotide adenylyltransferase: F9Y86_09245.
NAD+ => NADP+. ATP + NAD+ <=> ADP + NADP+ (R00104, EC 2.7.1.23). Catalysed by NAD+ kinase: F9Y86_10340.
NAD+ => Nicotinamide. NAD+ + Histone N6-acetyl-L-lysine + H2O <=> Nicotinamide + Histone-L-lysine + O-Acetyl-ADP-ribose + H+ (R10633, EC 2.3.1.286). Catalysed by NAD-dependent protein deacetylase/lipoamidase: F9Y86_14710.
NAD+ => Nicotinamide. NAD+ + Protein N6-acetyl-L-lysine + H2O <=> Nicotinamide + Protein lysine + O-Acetyl-ADP-ribose + H+ (R10634, EC 2.3.1.286). Catalysed by NAD-dependent protein deacetylase/lipoamidase: F9Y86_14710.
Nicotinamide D-ribonucleotide <=> Nicotinamide. Nicotinamide D-ribonucleotide + Diphosphate <=> Nicotinamide + 5-Phospho-alpha-D-ribose 1-diphosphate (R01271, EC 2.4.2.12). Catalysed by nicotinamide phosphoribosyltransferase: F9Y86_11125.
Nicotinamide D-ribonucleotide => Nicotinamide-beta-riboside. Nicotinamide D-ribonucleotide + H2O <=> Nicotinamide-beta-riboside + Orthophosphate (R02323, EC 3.1.3.5). Catalysed by 5'/3'-nucleotidase: surE.
Nicotinamide-beta-riboside <=> Nicotinamide. Nicotinamide-beta-riboside + Orthophosphate <=> Nicotinamide + alpha-D-Ribose 1-phosphate (R02294, EC 2.4.2.1). Catalysed by purine-nucleoside phosphorylase: F9Y86_06770; purine-nucleoside phosphorylase: deoD.
